MapMan bin: Vesicle trafficking > ER export trafficking > vesicle tethering > TRAPP-I tethering complex > component TRAPPC6/TRS33
Species: Punica granatum
Database: MapMan bin assignment (PLAZA 5.0)
Identifier: 22.1.3.1.6
Parent bin: Vesicle trafficking > ER export trafficking > vesicle tethering > TRAPP-I tethering complex

Genes assigned to this bin (1):
- PGR031G3800
